Organism: Shigella boydii CDC 3083-94. Proteins placed by automatic annotation (unreviewed entries).

Member: lipid IVA 3-deoxy-D-manno-octulosonic acid transferase (EC 2.4.99.12); (Kdo)-lipid IVA 3-deoxy-D-manno-octulosonic acid transferase (EC 2.4.99.13). Genes: waaA (SbBS512_E4058, B2TTU7)
  lipid IVA (E. coli) + CMP-3-deoxy-beta-D-manno-octulosonate = alpha-Kdo-(2->6)-lipid IVA (E. coli) + CMP + H(+) [RHEA:28066]
  alpha-Kdo-(2->6)-lipid IVA (E. coli) + CMP-3-deoxy-beta-D-manno-octulosonate = alpha-Kdo-(2->4)-alpha-Kdo-(2->6)-lipid IVA (E. coli) + CMP + H(+) [RHEA:28062]
Other members. Genes: rfaP (SbBS512_E4055, B2U5E6)

Pathway: LPS core biosynthesis (bacterial outer membrane biogenesis) in Shigella boydii CDC 3083-94.
